Selenocysteinyl-tRNA(Sec) biosynthesis in Rubrobacter xylanophilus DSM 9941

Class: Aminoacyl-tRNA biosynthesis. Proteins placed by automatic annotation (unreviewed entries).

Sub-pathway: selenocysteinyl-tRNA(Sec) from L-seryl-tRNA(Sec) (bacterial route)
Step 1 of 1: L-seryl-tRNA(Sec) selenium transferase (EC 2.9.1.1). Genes: selA (Rxyl_1983, Q1AUJ8)
  L-seryl-tRNA(Sec) + selenophosphate + H(+) = L-selenocysteinyl-tRNA(Sec) + phosphate [RHEA:22728]
